Clusters of the STRING functional association network
Organism: Bacillus spizizenii TU-B-10
Each line gives the genes, then the name.

GYO_RS22585, bet, GYO_RS22595, GYO_RS22600, GYO_RS22605, GYO_RS22620, GYO_RS22625, GYO_RS22630, GYO_RS22635, GYO_RS22640, GYO_RS22645, GYO_RS22650, GYO_RS22655 -> Mostly uncharacterized, incl. NADPH dehydrogenase YqjM-like, and Phage-like element PBSX protein XtrA
GYO_RS22625, GYO_RS22630, GYO_RS22635, GYO_RS22640, GYO_RS22645, GYO_RS22650 -> Mostly uncharacterized, incl. Phage-like element PBSX protein XtrA
GYO_RS22585, bet, GYO_RS22595, GYO_RS22600, GYO_RS22605, GYO_RS22620 -> Mixed, incl. Sister chromatid cohesion, and tRNA 3-trailer cleavage
GYO_2101, spoVK, hflX, GYO_RS31690, GYO_RS31705 -> Mixed, incl. SMI1 / KNR4 family, and 50S ribosome-binding GTPase
GYO_0214, GYO_0215, GYO_RS43930, GYO_RS22685, GYO_RS22690, GYO_RS22695, GYO_RS22700, GYO_RS22705, GYO_0293, GYO_0294, GYO_RS43940, GYO_RS23080, GYO_RS23085, GYO_RS23090, GYO_RS23095, GYO_RS23100, GYO_RS29470, GYO_2669, GYO_2670, GYO_2671, GYO_RS34320, hsdR, GYO_RS34330, hsdM, GYO_RS42630, avs4 -> Mixed, incl. DNA restriction-modification system, and Peptidyl-cysteine modification
GYO_0214, GYO_0215, GYO_RS43930, GYO_RS22685, GYO_RS22690, GYO_RS22695, GYO_RS22700, GYO_RS22705, GYO_RS29470, GYO_2669, GYO_2670, GYO_2671, GYO_RS34320, hsdR, GYO_RS34330, hsdM, GYO_RS42630, avs4 -> Mixed, incl. DNA restriction-modification system, and Peptidyl-cysteine modification
GYO_RS29470, GYO_2669, GYO_2670, GYO_2671, GYO_RS34320, hsdR, GYO_RS34330, hsdM, GYO_RS42630, avs4 -> Mixed, incl. DNA restriction-modification system, and Peptidyl-cysteine modification
GYO_2671, GYO_RS34320, hsdR, GYO_RS34330, hsdM -> DNA restriction-modification system, and Metalloprotease
GYO_RS22685, GYO_RS22690, GYO_RS22695, GYO_RS22700, GYO_RS22705 -> Mixed, incl. DNA restriction-modification system
GYO_RS23080, GYO_RS23085, GYO_RS23090, GYO_RS23095, GYO_RS23100 -> Mixed, incl. DNA restriction-modification system
GYO_RS24070, GYO_RS25850, GYO_RS25855, GYO_RS27205, GYO_RS27930, GYO_1315, yhfM, GYO_RS27985, GYO_1330, GYO_RS27995, GYO_RS28360, GYO_RS28365, GYO_RS28370, GYO_RS28375, GYO_RS29075, spoIISC, spoIISB, spoIISA, GYO_RS29295, GYO_RS29300, GYO_RS31795, GYO_RS31800, GYO_RS31805, GYO_RS31810, GYO_2133, GYO_2134, GYO_RS32175, GYO_2210, GYO_RS32350, GYO_RS32355, GYO_RS32360, GYO_RS32685, GYO_2331, yqzG, GYO_RS43800, GYO_RS35640, paiB, paiA, GYO_3508, GYO_RS38290, GYO_RS39230, GYO_RS40455, GYO_4489, GYO_RS42935, GYO_RS42940, GYO_RS42945 -> Mostly uncharacterized, incl. Acetyltransferase (GNAT) domain, and Bacterial Pleckstrin homology domain
GYO_RS24070, GYO_RS25850, GYO_RS25855, GYO_RS27205, GYO_RS27930, GYO_1315, yhfM, GYO_RS27985, GYO_1330, GYO_RS27995, GYO_RS28360, GYO_RS28365, GYO_RS28370, GYO_RS28375, GYO_RS29075, spoIISC, spoIISB, spoIISA, GYO_RS29295, GYO_RS29300, GYO_RS32685, GYO_2331, GYO_RS43800, GYO_RS35640, paiB, paiA, GYO_3508, GYO_RS38290, GYO_RS39230, GYO_RS40455, GYO_4489, GYO_RS42935, GYO_RS42940, GYO_RS42945 -> Mostly uncharacterized, incl. Acetyltransferase (GNAT) domain, and Bacterial Pleckstrin homology domain
GYO_RS25850, GYO_RS25855, GYO_RS27205, GYO_RS27930, GYO_1315, yhfM, GYO_RS27985, GYO_1330, GYO_RS27995, GYO_RS29075, GYO_RS32685, GYO_2331, paiB, paiA, GYO_3508, GYO_RS38290, GYO_RS39230, GYO_4489, GYO_RS42935, GYO_RS42940, GYO_RS42945 -> Mixed, incl. Acetyltransferase (GNAT) domain, and Bacterial Pleckstrin homology domain
GYO_RS25850, GYO_RS25855, GYO_RS27205, GYO_RS27930, GYO_1315, yhfM, GYO_RS27985, GYO_1330, GYO_RS27995, GYO_RS29075, GYO_RS32685, GYO_2331, GYO_RS39230 -> Mixed, incl. Bacterial Pleckstrin homology domain, and Peptidase M48
GYO_RS27205, GYO_RS29075, GYO_RS32685, GYO_2331, GYO_RS39230 -> Mixed, incl. Bacterial Pleckstrin homology domain
GYO_RS27930, GYO_1315, yhfM, GYO_RS27985, GYO_1330, GYO_RS27995 -> Mixed, incl. Peptidase M48, and Acetyltransferase (GNAT) domain
def, GYO_RS30215, GYO_1795, GYO_2157, GYO_RS31930 -> Mixed, incl. Peptide deformylase, and Sporulation protein YjcZ-like
paiB, paiA, GYO_3508, GYO_RS38290, GYO_4489, GYO_RS42935, GYO_RS42940, GYO_RS42945 -> Mixed, incl. Acetyltransferase (GNAT) domain, and Uncharacterized protein YczE/YyaS-like
GYO_RS24070, GYO_RS28360, GYO_RS28365, GYO_RS28370, GYO_RS28375, spoIISC, spoIISB, spoIISA, GYO_RS29295, GYO_RS29300, GYO_RS35640, GYO_RS40455 -> Mostly uncharacterized, incl. DegV, and Phosphate transporter
GYO_RS24070, GYO_RS28370, GYO_RS28375, GYO_RS35640, GYO_RS40455 -> Mixed, incl. DegV
spoIISC, spoIISB, spoIISA, GYO_RS29295, GYO_RS29300 -> Mixed, incl. Phosphate transporter, and PhoU-like domain superfamily
GYO_RS31795, GYO_RS31800, GYO_RS31805, GYO_RS31810, GYO_2133, GYO_2134, GYO_RS32175, GYO_2210, GYO_RS32350, GYO_RS32355, GYO_RS32360, yqzG -> Mostly uncharacterized, incl. Protein of unknown function DUF3889, and Viral latency
GYO_RS31795, GYO_RS31800, GYO_RS31805, GYO_RS31810, GYO_2133, GYO_2134, GYO_RS32350 -> Mixed, incl. Extracellular region, and Signal
GYO_0390, GYO_RS23535, GYO_RS35440, GYO_RS43920, GYO_2914, GYO_RS41480, GYO_RS41485, GYO_RS41490, GYO_4184, ung, GYO_RS41505, GYO_RS41510, GYO_RS41515, GYO_RS41520 -> Mostly uncharacterized, incl. Flavin reductase like domain, and Base-excision repair, AP site formation
ung, GYO_RS41505, GYO_RS41510, GYO_RS41515, GYO_RS41520 -> Mixed, incl. Base-excision repair, AP site formation, and Glycosyl transferase family 2
GYO_RS23535, GYO_RS41480, GYO_RS41485, GYO_RS41490, GYO_4184 -> Mixed, incl. Xanthine transport
GYO_RS21905, yabN, GYO_RS21915, GYO_RS21935, amj, rqcH, GYO_RS30870, fakA, GYO_RS30940, yqhY, GYO_RS36020, murJ, fakB, GYO_RS40105, GYO_RS40110, GYO_RS40345 -> Mixed, incl. Alkaline shock protein Asp23, and LytR_cpsA_psr family
GYO_RS23545, GYO_RS23555, csgA, GYO_RS23565, walM, GYO_RS25845, GYO_RS26110, GYO_RS26115, GYO_RS26120, GYO_RS26125, GYO_RS26130, bslB -> Mostly uncharacterized, incl. YuaB-like, and Lytic transglycolase
GYO_RS23545, GYO_RS23555, csgA, GYO_RS23565, walM, GYO_RS25845, bslB -> Mixed, incl. YuaB-like, and Lytic transglycolase
amj, GYO_RS30870, fakA, GYO_RS30940, yqhY, murJ, fakB, GYO_RS40105, GYO_RS40110, GYO_RS40345 -> Mixed, incl. Alkaline shock protein Asp23, and LytR_cpsA_psr family
GYO_RS26110, GYO_RS26115, GYO_RS26120, GYO_RS26125, GYO_RS26130 -> Mixed, incl. tRNA endonuclease-like domain superfamily, and LXG domain of WXG superfamily
GYO_2280, GYO_RS32490, GYO_RS43115, GYO_RS32505, GYO_2284, GYO_2899, GYO_2900, GYO_RS35415, GYO_RS40115, GYO_RS40120, GYO_RS40125, GYO_RS40130, GYO_RS40135, GYO_3902, GYO_RS40145, GYO_RS40150, GYO_4127, GYO_RS41230, GYO_RS41235, GYO_RS41240, GYO_RS41245, GYO_RS41250, GYO_RS42110, GYO_4319, GYO_RS42115 -> Mostly uncharacterized, incl. Acetyltransferase (GNAT) domain, and Transcriptional regulator C-terminal region
GYO_RS40115, GYO_RS40120, GYO_RS40125, GYO_RS40130, GYO_RS40135, GYO_3902, GYO_RS40145, GYO_RS40150, GYO_4127, GYO_RS41230, GYO_RS41235, GYO_RS41240, GYO_RS41245, GYO_RS41250 -> Mixed, incl. Lipoprotein, and ABC transporter-like, conserved site
GYO_RS30870, fakA, GYO_RS30940, yqhY, fakB -> Alkaline shock protein Asp23, and DegV
GYO_RS40130, GYO_RS40135, GYO_3902, GYO_RS40145, GYO_RS40150 -> Mixed, incl. ABC transporter-like, conserved site
GYO_RS41230, GYO_RS41235, GYO_RS41240, GYO_RS41245, GYO_RS41250 -> Mixed, incl. Lipoprotein, and ABC transporter-like, conserved site
GYO_2280, GYO_RS32490, GYO_RS43115, GYO_RS32505, GYO_2284, GYO_2899, GYO_2900, GYO_RS35415, GYO_RS42110, GYO_4319, GYO_RS42115 -> Mostly uncharacterized, incl. Acetyltransferase (GNAT) domain, and Transcriptional regulator C-terminal region
GYO_2280, GYO_RS32490, GYO_RS43115, GYO_RS32505, GYO_2284, GYO_RS42115 -> Mixed, incl. Acetyltransferase (GNAT) domain, and Transcriptional regulator C-terminal region
GYO_RS23950, GYO_0481, GYO_RS23955, GYO_0734, GYO_0735, GYO_RS25155, GYO_RS25160, GYO_2270, GYO_RS32455, GYO_2272, GYO_RS42810, GYO_RS42815, GYO_RS42820 -> Mixed, incl. YcdB/YcdC, repeated domain, and Cyanate transport system protein
GYO_0734, GYO_0735, GYO_RS25155, GYO_RS25160, GYO_RS42810, GYO_RS42815, GYO_RS42820 -> Mixed, incl. Cyanate transport system protein, and This entry represents the C-terminal ligand binding domain of many members of the GntR family. This domain probably binds to a range of effector molecules that regulate the transcription of genes through the action of the N-terminal DNA-binding ...
